Organism: Mycobacterium syngnathidarum. Proteins placed by automatic annotation (unreviewed entries).

Sub-pathway: iminoaspartate from L-aspartate (oxidase route)
Step 1 of 1: L-aspartate oxidase (EC 1.4.3.16). Genes: BKG61_03770 (A0A1Q9WCQ2)
  L-aspartate + O2 = iminosuccinate + H2O2 [RHEA:25876]

Sub-pathway: nicotinate D-ribonucleotide from nicotinate
Step 1 of 1: nicotinate phosphoribosyltransferase (EC 6.3.4.21). Genes: BKG61_13490 (A0A1Q9W4S3)
  5-phospho-alpha-D-ribose 1-diphosphate + nicotinate + ATP + H2O = nicotinate beta-D-ribonucleotide + ADP + phosphate + diphosphate [RHEA:36163]

Sub-pathway: quinolinate from iminoaspartate
Step 1 of 1: quinolinate synthase (EC 2.5.1.72). Genes: nadA (BKG61_03765, A0A1Q9WCW4)
  iminosuccinate + dihydroxyacetone phosphate = quinolinate + phosphate + 2 H2O + H(+) [RHEA:25888]

Sub-pathway: nicotinate D-ribonucleotide from quinolinate
Step 1 of 1: nicotinate-nucleotide diphosphorylase (carboxylating) (EC 2.4.2.19). Genes: BKG61_03775 (A0A1Q9WCW0)
  nicotinate beta-D-ribonucleotide + CO2 + diphosphate = quinolinate + 5-phospho-alpha-D-ribose 1-diphosphate + 2 H(+) [RHEA:12733]

Sub-pathway: deamido-NAD(+) from nicotinate D-ribonucleotide
Step 1 of 1: nicotinate-nucleotide adenylyltransferase (EC 2.7.7.18). Genes: nadD (BKG61_01695, A0A1S1KNI8)
  nicotinate beta-D-ribonucleotide + ATP + H(+) = deamido-NAD(+) + diphosphate [RHEA:22860]

Sub-pathway: NAD(+) from deamido-NAD(+) (L-Gln route)
Step 1 of 1: NAD(+) synthase (glutamine-hydrolyzing) (EC 6.3.5.1). Genes: nadE (BKG61_01725, A0A1Q9WE54)
  deamido-NAD(+) + L-glutamine + ATP + H2O = L-glutamate + AMP + diphosphate + NAD(+) + H(+) [RHEA:24384]

Pathway: NAD(+) biosynthesis (cofactor biosynthesis) in Mycobacterium syngnathidarum.
